Tetrahydrofolate biosynthesis in Flavobacterium fluvii

Class: Cofactor biosynthesis. Proteins placed by automatic annotation (unreviewed entries).

Sub-pathway: 2-amino-4-hydroxy-6-hydroxymethyl-7,8-dihydropteridine diphosphate from 7,8-dihydroneopterin triphosphate
Step 3 of 4: dihydroneopterin aldolase (EC 4.1.2.25). Genes: SAMN05443549_101555 (A0A1M5EZ61)
  7,8-dihydroneopterin = 6-hydroxymethyl-7,8-dihydropterin + glycolaldehyde [RHEA:10540]

Sub-pathway: 5,6,7,8-tetrahydrofolate from 7,8-dihydrofolate
Step 1 of 1: dihydrofolate reductase (EC 1.5.1.3). Genes: SAMN05443549_1011007 (A0A1M5FY85)
  (6S)-5,6,7,8-tetrahydrofolate + NADP(+) = 7,8-dihydrofolate + NADPH + H(+) [RHEA:15009]

Not placed at a step:
Other members. Genes: SAMN05443549_1011044 (A0A1M5G170)
